# Naphthalene degradation - Stenotrophomonas lactitubi
KEGG pathway slab00626
Organism: Stenotrophomonas lactitubi (Prokaryotes > Bacteria > other Gammaproteobacteria > Stenotrophomonas)
The steps and any description are KEGG's general ones. This genome's genes are matched to them by orthology.
Only part of this genome's gene assignments is listed here.
Class: Metabolism > Xenobiotics biodegradation and metabolism

Reactions:
  1-Hydroxymethylnaphthalene => 1-Naphthaldehyde. 1-Hydroxymethylnaphthalene + NAD+ <=> 1-Naphthaldehyde + NADH + H+ (R06917, EC 1.1.1.1). Catalysed by alcohol dehydrogenase, propanol-preferring: adhP (AB9L18_20320).
  (2-Naphthyl)methanol => 2-Naphthaldehyde. (2-Naphthyl)methanol + NAD+ <=> 2-Naphthaldehyde + NADH + H+ (R06927, EC 1.1.1.1). Catalysed by alcohol dehydrogenase, propanol-preferring: adhP.
